A KEGG organism pathway
Organism: Pusillibacter faecalis (Prokaryotes > Bacteria > Clostridia > Pusillibacter)
The steps and any description are KEGG's general ones. This genome's genes are matched to them by orthology.

Reactions:
- Hydroxyatrazine => N-Isopropylammelide. Hydroxyatrazine + H2O <=> N-Isopropylammelide + Ethylamine (R05559, EC 3.5.4.43). Catalysed by hydroxydechloroatrazine ethylaminohydrolase: MM59RIKEN_34140.
- 2-Chloro-4-hydroxy-6-amino-1,3,5-triazine => Ammelide. 2-Chloro-4-hydroxy-6-amino-1,3,5-triazine + H2O <=> Ammelide + Hydrochloric acid (R06966, EC 3.5.4.43). Catalysed by hydroxydechloroatrazine ethylaminohydrolase: MM59RIKEN_34140.

The pathway described above: Atrazine degradation - Pusillibacter faecalis
KEGG pathway pfaa00791
Class: Metabolism > Xenobiotics biodegradation and metabolism
